A KEGG organism pathway
Organism: Atta colombica (Eukaryotes > Animals > Insects > Hymenoptera)
Derived from the reference map by orthology, which does not show that the pathway is active here.
Only part of this genome's gene assignments is listed here.

[Reaction sequence 1 (genes listed for only part of it)]
1. D-Glucose 1-phosphate => UDP-glucose. UTP + D-Glucose 1-phosphate <=> Diphosphate + UDP-glucose (R00289, EC 2.7.7.9). Catalysed by UTP--glucose-1-phosphate uridylyltransferase: UGP (108690881).
2. UDP-glucose => UDP-glucuronate. UDP-glucose + H2O + 2 NAD+ <=> UDP-glucuronate + 2 NADH + 2 H+ (R00286, EC 1.1.1.22). Catalysed by UDPglucose 6-dehydrogenase: sgl (108693931).
3. UDP-glucuronate <=> beta-D-Glucuronoside. UDP-glucuronate + ROH <=> UDP + beta-D-Glucuronoside (R01383, EC 2.4.1.17). Catalysed by glucuronosyltransferase: 108687359, 108687687, 108687904, 108690254, 108691379, 108692512.
4. beta-D-Glucuronoside => D-Glucuronate. H2O + beta-D-Glucuronoside <=> D-Glucuronate + Alcohol (R01478, EC 3.2.1.31). Catalysed by beta-glucuronidase: 108693071.
5. D-Glucuronate <=> L-Gulonate. L-Gulonate + NADP+ <=> D-Glucuronate + NADPH + H+ (R01481, EC 1.1.1.2). Catalysed by alcohol dehydrogenase (NADP+): 108690144, 108690154.
6. L-Gulonate <=> L-Gulono-1,4-lactone. Reaction R02933.
7. L-Gulono-1,4-lactone => Ascorbate. Reaction R03184 then R00647 or R10053.

[Further reactions]
- myo-Inositol => D-Glucuronate. myo-Inositol + Oxygen <=> D-Glucuronate + H2O (R01184, EC 1.13.99.1). Catalysed by inositol oxygenase: Miox (108684541).
- UDP-glucuronate => D-Glucuronate. UDP-glucuronate + H2O <=> UDP + D-Glucuronate (R08615, EC 2.4.1.17). Catalysed by glucuronosyltransferase: 108687359, 108687687, 108687904, 108690254, 108691379, 108692512.
- D-Glucuronolactone <=> D-Glucarate. D-Glucuronolactone + NAD+ + 2 H2O <=> D-Glucarate + NADH + H+ (R02957, EC 1.2.1.3). Catalysed by aldehyde dehydrogenase (NAD+): 108685699, Aldh (108687188); aldehyde dehydrogenase family 7 member A1: Aldh7A1 (108689502).
- 2,5-Dioxopentanoate <=> 2-Oxoglutarate. 2,5-Dioxopentanoate + NADP+ + H2O <=> 2-Oxoglutarate + NADPH + H+ (R00264, EC 1.2.1.3). Catalysed by aldehyde dehydrogenase (NAD+): 108685699, Aldh.

This pathway is Ascorbate and aldarate metabolism - Atta colombica.
KEGG pathway acoc00053
Class: Metabolism > Carbohydrate metabolism
